Ascorbate and aldarate metabolism - Pandoraea fibrosis
KEGG pathway pfib00053
Organism: Pandoraea fibrosis (Prokaryotes > Bacteria > Betaproteobacteria > Pandoraea)
The steps and any description are KEGG's general ones. This genome's genes are matched to them by orthology.
Class: Metabolism > Carbohydrate metabolism

[Reactions]
* UDP-glucose => UDP-glucuronate. UDP-glucose + H2O + 2 NAD+ <=> UDP-glucuronate + 2 NADH + 2 H+ (R00286, EC 1.1.1.22). Catalysed by UDPglucose 6-dehydrogenase: PI93_021910.
* D-Glucuronolactone <=> D-Glucarate. D-Glucuronolactone + NAD+ + 2 H2O <=> D-Glucarate + NADH + H+ (R02957, EC 1.2.1.3). Catalysed by aldehyde dehydrogenase (NAD+): PI93_021125, PI93_021620, PI93_004755, PI93_010870, PI93_016285.
* D-Glucarate <=> 5-Dehydro-4-deoxy-D-glucarate. D-Glucarate <=> 5-Dehydro-4-deoxy-D-glucarate + H2O (R02752, EC 4.2.1.40). Catalysed by glucarate dehydratase: PI93_007975, gudD (PI93_013145).
* 5-Dehydro-4-deoxy-D-glucarate <=> 2,5-Dioxopentanoate. 5-Dehydro-4-deoxy-D-glucarate <=> 2,5-Dioxopentanoate + H2O + CO2 (R02279, EC 4.2.1.41). Catalysed by 5-dehydro-4-deoxyglucarate dehydratase: kdgD (PI93_008065).
* 2,5-Dioxopentanoate <=> 2-Oxoglutarate. 2,5-Dioxopentanoate + NADP+ + H2O <=> 2-Oxoglutarate + NADPH + H+ (R00264, EC 1.2.1.26, 1.2.1.3). Catalysed by aldehyde dehydrogenase (NAD+): PI93_021125, PI93_021620, PI93_004755, PI93_010870, PI93_016285; 2,5-dioxopentanoate dehydrogenase: PI93_008060.
* D-Glucarate <=> 2-Dehydro-3-deoxy-D-glucarate. D-Glucarate <=> 2-Dehydro-3-deoxy-D-glucarate + H2O (R08056, EC 4.2.1.40). Catalysed by glucarate dehydratase: PI93_007975, gudD.
* D-Galacturonate => D-Galactaro-1,5-lactone. D-Galacturonate + NAD+ <=> D-Galactaro-1,5-lactone + NADH + H+ (R10841, EC 1.1.1.203). Catalysed by uronate dehydrogenase: PI93_015550, PI93_005320.
* D-Galactarate <=> 5-Dehydro-4-deoxy-D-glucarate. D-Galactarate <=> 5-Dehydro-4-deoxy-D-glucarate + H2O (R05608, EC 4.2.1.42). Catalysed by galactarate dehydratase: garD (PI93_008070).
